Corynebacterium pseudotuberculosis Ft_2193/67

Carbohydrate-active enzymes of this genome, by CAZy family (locus or protein name [GenBank protein]).
Taxonomy ID: 1719
Lineage: cellular organisms; Bacteria; Bacillati; Actinomycetota; Actinomycetes; Mycobacteriales; Corynebacteriaceae; Corynebacterium
Glycoside Hydrolases (GH) in 18 proteins; GlycosylTransferases (GT) in 23 proteins; Carbohydrate Esterases (CE) in 5 proteins; Carbohydrate-Binding Modules (CBM) in 3 proteins

GH3
  CPTC_00869 [AIG11157.1]
GH13
  CPTC_01404 [AIG11692.1]
  CPTC_00623 [AIG10911.1]
GH15
  CPTC_00761 [AIG11049.1]
GH18
  CPTC_00914 [AIG11202.1]
GH25
  CPTC_00603 [AIG10891.1]
GH32
  CPTC_01331 [AIG11619.1]
GH33
  CPTC_00270 [AIG10558.1]
GH76
  CPTC_00953 [AIG11241.1]
GH77
  CPTC_02126 [AIG12414.1]
GH183
  CPTC_00471 [AIG10759.1]
GHnc
  CPTC_01223 [AIG11511.1]
  CPTC_01257 [AIG11545.1]
  CPTC_01133 [AIG11421.1]
  CPTC_01155 [AIG11443.1]
GT2
  CPTC_00840 [AIG11128.1]
  CPTC_00143 [AIG10431.1]
  CPTC_00558 [AIG10846.1]
  CPTC_01577 [AIG11865.1]
GT4
  CPTC_01333 [AIG11621.1]
  CPTC_01749 [AIG12037.1]
  CPTC_00363 [AIG10651.1]
  CPTC_01998 [AIG12286.1]
  CPTC_00406 [AIG10694.1]
GT20
  CPTC_01065 [AIG11353.1]
GT28
  CPTC_01974 [AIG12262.1]
GT35
  CPTC_01924 [AIG12212.1]
GT39
  CPTC_01215 [AIG11503.1]
GT51
  CPTC_00462 [AIG10750.1]
  CPTC_00754 [AIG11042.1]
GT53
  CPTC_00567 [AIG10855.1]
GT81
  CPTC_01327 [AIG11615.1]
GT85
  CPTC_00566 [AIG10854.1]
GT87
  CPTC_00792 [AIG11080.1]
  CPTC_00999 [AIG11287.1]
GT89
  CPTC_00844 [AIG11132.1]
GT119
  CPTC_01975 [AIG12263.1]
  CPTC_00635 [AIG10923.1]
CE1
  CPTC_00847 [AIG11135.1]
  CPTC_00845 [AIG11133.1]
CE9
  CPTC_00728 [AIG11016.1]
CE14
  CPTC_01314 [AIG11602.1]
  CPTC_01269 [AIG11557.1]
CBM48+GH13
  CPTC_01248 [AIG11536.1]
  CPTC_01403 [AIG11691.1]
  CPTC_01946 [AIG12234.1]